Thiamine biosynthesis in Mycolicibacterium smegmatis MC2 155

Genome GCF_000015005.1 (Actinomycetota); 7 of 11 orthologous groups present.

- ThiC, 4-amino-2-methyl-5-hydroxymethylpyrimidine (HMP) synthase ThiC (COG0422; EC 4.1.99.17): MSMEG_RS00735 (WP_011726702.1, 475 aa), MSMEG_RS04025 (WP_036462589.1, 532 aa)
  5-amino-1-(5-phospho-beta-D-ribosyl)imidazole + S-adenosyl-L-methionine = 4-amino-2-methyl-5-(phosphooxymethyl)pyrimidine + CO + 5'-deoxyadenosine + formate + L-methionine + 3 H(+)
- ThiD, Hydroxymethylpyrimidine/phosphomethylpyrimidine kinase (COG0351; EC 2.7.1.49;EC 2.7.4.7): MSMEG_RS02270 (WP_011726964.1, 268 aa), MSMEG_RS04020 (WP_011727221.1, 278 aa)
  4-amino-5-hydroxymethyl-2-methylpyrimidine + ATP = 4-amino-2-methyl-5-(phosphooxymethyl)pyrimidine + ADP + H(+); 4-amino-2-methyl-5-(phosphooxymethyl)pyrimidine + ATP = 4-amino-2-methyl-5-(diphosphooxymethyl)pyrimidine + ADP
- ThiS, Sulfur carrier protein ThiS (COG2104): MSMEG_RS03865 (WP_011727196.1, 66 aa)
- ThiE, Thiamine monophosphate synthase (COG0352; EC 2.5.1.3): MSMEG_RS03855 (WP_011727194.1, 227 aa)
  (1) 2-[(2R,5Z)-2-carboxy-4-methylthiazol-5(2H)-ylidene]ethyl phosphate + 4-amino-2-methyl-5-(diphosphooxymethyl)pyrimidine + 2 H(+) = thiamine phosphate + CO2 + diphosphate. (2) 2-(2-carboxy-4-methylthiazol-5-yl)ethyl phosphate + 4-amino-2-methyl-5-(diphosphooxymethyl)pyrimidine + 2 H(+) = thiamine phosphate + CO2 + diphosphate. (3) 4-methyl-5-(2-phosphooxyethyl)-thiazole + 4-amino-2-methyl-5-(diphosphooxymethyl)pyrimidine + H(+) = thiamine phosphate + diphosphate
- ThiG, Thiazole synthase ThiGH, ThiG subunit (COG2022; EC 2.8.1.10): MSMEG_RS03870 (WP_011727197.1, 252 aa)
  [ThiS sulfur-carrier protein]-C-terminal-Gly-aminoethanethioate + 2-iminoacetate + 1-deoxy-D-xylulose 5-phosphate = [ThiS sulfur-carrier protein]-C-terminal Gly-Gly + 2-[(2R,5Z)-2-carboxy-4-methylthiazol-5(2H)-ylidene]ethyl phosphate + 2 H2O + H(+)
- ThiH, 2-iminoacetate synthase ThiH (COG1060; EC 4.1.99.19): MSMEG_RS24725 (WP_029104130.1, 859 aa)
  L-tyrosine + S-adenosyl-L-methionine + NADPH = 2-iminoacetate + 4-methylphenol + 5'-deoxyadenosine + L-methionine + NADP(+)
- ThiL, Thiamine monophosphate kinase (COG0611; EC 2.7.4.16): MSMEG_RS11620 (WP_011728316.1, 337 aa)
  thiamine phosphate + ATP = thiamine diphosphate + ADP
Not found in this genome: ThiI (COG0301), ThiM (COG2145), ThiN (COG1564), ThiR (COG1992)
